Organism: Oryza alta
Source: MapMan bin assignment (PLAZA 5.0)

Genes assigned to this bin (4):
GWHGAZTO010085, GWHGAZTO013281, GWHGAZTO062325, GWHGAZTO065302

MapMan bin: Protein biosynthesis > ribosome biogenesis > large ribosomal subunit (LSU) > LSU processome > pre-60S ribosomal subunit nuclear export > export factor (MRT4)
Identifier: 17.1.2.2.2.6
Parent bin: Protein biosynthesis > ribosome biogenesis > large ribosomal subunit (LSU) > LSU processome > pre-60S ribosomal subunit nuclear export
